# Phenylalanine metabolism - Paraburkholderia aromaticivorans
KEGG pathway parb00360
Organism: Paraburkholderia aromaticivorans (Prokaryotes > Bacteria > Betaproteobacteria > Paraburkholderia)
Derived from the reference map by orthology, which does not show that the pathway is active here.
Class: Metabolism > Amino acid metabolism

[Trans-cinnamate degradation, trans-cinnamate => acetyl-CoA (module M00545, complete in this genome)]
(1) trans-Cinnamate => cis-3-(3-Carboxyethenyl)-3,5-cyclohexadiene-1,2-diol. trans-Cinnamate + Oxygen + NADH + H+ <=> cis-3-(3-Carboxyethenyl)-3,5-cyclohexadiene-1,2-diol + NAD+ (R06783, EC 1.14.12.19). Catalysed by 3-phenylpropionate/trans-cinnamate dioxygenase ferredoxin reductase component: CJU94_37805, CJU94_28335; 3-phenylpropionate/trans-cinnamate dioxygenase ferredoxin component: CJU94_28395.
(2) cis-3-(3-Carboxyethenyl)-3,5-cyclohexadiene-1,2-diol => trans-2,3-Dihydroxycinnamate. Reaction R06785. No gene is listed for this step.
(3) From the substrate of step 1: trans-Cinnamate => trans-3-Hydroxycinnamate. Reaction R06781. No gene is listed for this step.
(4) trans-3-Hydroxycinnamate => trans-2,3-Dihydroxycinnamate. trans-3-Hydroxycinnamate + Oxygen + NADH + H+ <=> trans-2,3-Dihydroxycinnamate + H2O + NAD+ (R06787, EC 1.14.13.127). Catalysed by 3-(3-hydroxy-phenyl)propionate hydroxylase: CJU94_23045, CJU94_27350, CJU94_31710, CJU94_24445.
(5) trans-2,3-Dihydroxycinnamate => 2-Hydroxy-6-ketononatrienedioate. trans-2,3-Dihydroxycinnamate + Oxygen <=> 2-Hydroxy-6-ketononatrienedioate (R06788, EC 1.13.11.16). Catalysed by 2,3-dihydroxyphenylpropionate 1,2-dioxygenase: mhpB (CJU94_31715).
(6) 2-Hydroxy-6-ketononatrienedioate => 2-Hydroxy-2,4-pentadienoate. 2-Hydroxy-6-ketononatrienedioate + H2O <=> 2-Hydroxy-2,4-pentadienoate + Fumarate (R06789, EC 3.7.1.14). Catalysed by 2-hydroxy-6-oxonona-2,4-dienedioate hydrolase: CJU94_31740.
(7) 2-Hydroxy-2,4-pentadienoate => 4-Hydroxy-2-oxopentanoate. 2-Hydroxy-2,4-pentadienoate + H2O <=> 4-Hydroxy-2-oxopentanoate (R02601, EC 4.2.1.80). Catalysed by 2-keto-4-pentenoate hydratase: CJU94_31720, CJU94_28770, CJU94_14050.
(8) 4-Hydroxy-2-oxopentanoate => Acetaldehyde. Acetaldehyde + Pyruvate <=> 4-Hydroxy-2-oxopentanoate (R00750, EC 4.1.3.39). Catalysed by 4-hydroxy 2-oxovalerate aldolase: dmpG (CJU94_31730).
(9) Acetaldehyde <=> Acetyl-CoA. Acetaldehyde + CoA + NAD+ <=> Acetyl-CoA + NADH + H+ (R00228, EC 1.2.1.10). Catalysed by acetaldehyde dehydrogenase: CJU94_31725.

[Phenylacetate degradation, phenylaxetate => acetyl-CoA/succinyl-CoA (module M00878, partly present)]
(1) Phenylacetic acid => Phenylacetyl-CoA. ATP + Phenylacetic acid + CoA <=> AMP + Diphosphate + Phenylacetyl-CoA (R02539, EC 6.2.1.30). Catalysed by phenylacetate-CoA ligase: paaF (CJU94_07490).
(2) Phenylacetyl-CoA => 2-(1,2-Epoxy-1,2-dihydrophenyl)acetyl-CoA. Phenylacetyl-CoA + Oxygen + NADPH + H+ <=> 2-(1,2-Epoxy-1,2-dihydrophenyl)acetyl-CoA + H2O + NADP+ (R09838, EC 1.14.13.149). Catalysed by ring-1,2-phenylacetyl-CoA epoxidase subunit PaaA: CJU94_06585; ring-1,2-phenylacetyl-CoA epoxidase subunit PaaB: CJU94_06580; ring-1,2-phenylacetyl-CoA epoxidase subunit PaaC: paaI (CJU94_06575); ring-1,2-phenylacetyl-CoA epoxidase subunit PaaD: paaJ (CJU94_06570); ring-1,2-phenylacetyl-CoA epoxidase subunit PaaE: CJU94_06565.
(3) 2-(1,2-Epoxy-1,2-dihydrophenyl)acetyl-CoA <=> 2-Oxepin-2(3H)-ylideneacetyl-CoA (R09837, EC 5.3.3.18). Catalysed by 2-(1,2-epoxy-1,2-dihydrophenyl)acetyl-CoA isomerase: CJU94_07500.
(4) 2-Oxepin-2(3H)-ylideneacetyl-CoA => 3-Oxo-5,6-dehydrosuberyl-CoA semialdehyde. Reaction R09836. No gene is listed for this step.
(5) 3-Oxo-5,6-dehydrosuberyl-CoA semialdehyde => 3-Oxo-5,6-dehydrosuberyl-CoA. Reaction R09820. No gene is listed for this step.
(6) 3-Oxo-5,6-dehydrosuberyl-CoA => 5-Carboxy-2-pentenoyl-CoA. 3-Oxo-5,6-dehydrosuberyl-CoA + CoA <=> 5-Carboxy-2-pentenoyl-CoA + Acetyl-CoA (R09839, EC 2.3.1.223). Catalysed by 2-(1,2-epoxy-1,2-dihydrophenyl)acetyl-CoA isomerase: CJU94_07500.
(7) 5-Carboxy-2-pentenoyl-CoA => (3S)-3-Hydroxyadipyl-CoA. 5-Carboxy-2-pentenoyl-CoA + H2O <=> (3S)-3-Hydroxyadipyl-CoA (R06942, EC 4.2.1.17). Catalysed by enoyl-CoA hydratase: CJU94_07515.
(8) (3S)-3-Hydroxyadipyl-CoA => 3-Oxoadipyl-CoA. (3S)-3-Hydroxyadipyl-CoA + NAD+ <=> 3-Oxoadipyl-CoA + NADH + H+ (R06941, EC 1.1.1.157). Catalysed by 3-hydroxybutyryl-CoA dehydrogenase: CJU94_18385, CJU94_27565, CJU94_29050.
(9) 3-Oxoadipyl-CoA => Succinyl-CoA. Reaction R00829. No gene is listed for this step.

[Further reactions]
- 3-(2,3-Dihydroxyphenyl)propanoate => 2-Hydroxy-6-oxonona-2,4-diene-1,9-dioate. 3-(2,3-Dihydroxyphenyl)propanoate + Oxygen <=> 2-Hydroxy-6-oxonona-2,4-diene-1,9-dioate (R04376, EC 1.13.11.16). Catalysed by 2,3-dihydroxyphenylpropionate 1,2-dioxygenase: mhpB.
- 2-Hydroxy-6-oxonona-2,4-diene-1,9-dioate => Succinate + 2-Hydroxy-2,4-pentadienoate. 2-Hydroxy-2,4-pentadienoate + Succinate <=> 2-Hydroxy-6-oxonona-2,4-diene-1,9-dioate + H2O (R02603, EC 3.7.1.14). Catalysed by 2-hydroxy-6-oxonona-2,4-dienedioate hydrolase: CJU94_31740.
- 3-(3-Hydroxyphenyl)propanoic acid => 3-(2,3-Dihydroxyphenyl)propanoate. 3-(3-Hydroxyphenyl)propanoic acid + Oxygen + NADH + H+ <=> 3-(2,3-Dihydroxyphenyl)propanoate + H2O + NAD+ (R06786, EC 1.14.13.127). Catalysed by 3-(3-hydroxy-phenyl)propionate hydroxylase: CJU94_23045, CJU94_27350, CJU94_31710, CJU94_24445.
- Phenylpropanoate => cis-3-(Carboxy-ethyl)-3,5-cyclo-hexadiene-1,2-diol. Phenylpropanoate + Oxygen + NADH + H+ <=> cis-3-(Carboxy-ethyl)-3,5-cyclo-hexadiene-1,2-diol + NAD+ (R06782, EC 1.14.12.19). Catalysed by 3-phenylpropionate/trans-cinnamate dioxygenase ferredoxin reductase component: CJU94_37805, CJU94_28335; 3-phenylpropionate/trans-cinnamate dioxygenase ferredoxin component: CJU94_28395.
- Phenylacetyl-CoA => Phenylacetic acid. Phenylacetyl-CoA + H2O <=> Phenylacetic acid + CoA (R09840, EC 3.1.2.-). Catalysed by acyl-CoA thioesterase: paaD (CJU94_07495), paaD (CJU94_39240).
- Phenylpyruvate <=> L-Phenylalanine. L-Phenylalanine + 2-Oxoglutarate <=> Phenylpyruvate + L-Glutamate (R00694, EC 2.6.1.57, 2.6.1.9). Catalysed by histidinol-phosphate aminotransferase: CJU94_07130, CJU94_03375, CJU94_09910; aromatic-amino-acid transaminase: CJU94_18240.
- D-Phenylalanine => Phenylpyruvate. D-Phenylalanine + H2O + Quinone <=> Phenylpyruvate + Ammonia + Hydroquinone (R01374, EC 1.4.5.1). Catalysed by D-amino-acid dehydrogenase: CJU94_06985, CJU94_22450, CJU94_10025.
- Phenylpyruvate => 2-Hydroxyphenylacetate. Phenylpyruvate + Oxygen <=> 2-Hydroxyphenylacetate + CO2 (R01372, EC 1.13.11.27). Catalysed by 4-hydroxyphenylpyruvate dioxygenase: hppD (CJU94_29650), hppD (CJU94_06540).
- D-Phenylalanine <=> Phenylpyruvate. D-Phenylalanine + 2-Oxoglutarate <=> Phenylpyruvate + D-Glutamate (R01582, EC 2.6.1.21). Catalysed by D-alanine transaminase: CJU94_04065.
- 2-Phenylacetamide => Phenylacetic acid. 2-Phenylacetamide + H2O <=> Phenylacetic acid + Ammonia (R02540, EC 3.5.1.4). Catalysed by amidase: CJU94_14530, CJU94_32210, CJU94_23725, CJU94_04585, amiE (CJU94_39815), CJU94_35590, CJU94_35610.
- L-Phenylalanine => N-Acetyl-L-phenylalanine. Acetyl-CoA + L-Phenylalanine <=> CoA + N-Acetyl-L-phenylalanine (R00693, EC 2.3.1.53). Catalysed by L-phenylalanine/L-methionine N-acetyltransferase: CJU94_17835, CJU94_17840.
- L-Phenylalanine => 2-Phenylacetamide. L-Phenylalanine + Oxygen <=> 2-Phenylacetamide + CO2 (R00698, EC 1.11.1.21). Catalysed by catalase-peroxidase: katG (CJU94_08995).
- L-Phenylalanine => L-Tyrosine. Tetrahydrobiopterin + L-Phenylalanine + Oxygen <=> Dihydrobiopterin + L-Tyrosine + H2O (R01795, EC 1.14.16.1). Catalysed by phenylalanine-4-hydroxylase: CJU94_05585.

[Modules complete in this genome]
- Trans-cinnamate degradation, trans-cinnamate => acetyl-CoA (M00545)
